# Clade-specific metabolism > Brassicaceae > glucosinolate biosynthesis > methylthioalkylmalate isomerase heterodimer > large subunit

Organism: Carica papaya
Source: MapMan bin assignment (PLAZA 5.0)

Genes assigned to this bin (1):
- Cpa.g.sc59.7

Identifier: 30.1.1.3.1
Parent bin: Clade-specific metabolism > Brassicaceae > glucosinolate biosynthesis > methylthioalkylmalate isomerase heterodimer
